Pyruvate metabolism in Nocardia thailandica NBRC 100428
Subsystem of EMBL GEMs Nocardia thailandica NBRC 100428, a genome-scale metabolic model of Nocardia thailandica NBRC 100428. It holds 12 reactions and 14 genes.
The model file names no subsystems; reactions are grouped by the subsystem or pathway that their identifiers have in BiGG, VMH, KEGG or MetaCyc, so a group may be only a fragment of its pathway.

1. Acetate kinase (ACKr), EC 2.7.2.15
   Acetate + ATP ⇌ Acetyl phosphate + ADP  (cytosol)
   Genes: WP_043658897.1

2. Phosphotransacetylase (PTAr), EC 2.3.1.8
   Acetyl-CoA + Phosphate ⇌ Acetyl phosphate + CoA  (cytosol)
   Genes: WP_043658899.1

3. Acetyl-CoA synthetase (ACS), EC 6.2.1.1
   Acetate + ATP + CoA → Acetyl-CoA + AMP + Diphosphate  (cytosol)
   Genes: WP_043650744.1 or WP_043658320.1 or WP_083885007.1

4. Acetaldehyde dehydrogenase (acetylating) (ACALD), EC 1.2.1.10
   Acetaldehyde + CoA + NAD+ ⇌ Acetyl-CoA + H+ + NADH  (cytosol)
   Genes: WP_043647264.1

5. Alcohol dehydrogenase (ethanol) (ALCD2x), EC 1.1.1.71
   Ethanol + NAD+ ⇌ Acetaldehyde + H+ + NADH  (cytosol)
   Genes: WP_043650891.1 or WP_043651203.1

6. Aldose reductase (acetol) (ALR3)
   Acetol + H+ + NADPH → (S)-Propane-1,2-diol + NADP+  (cytosol)

7. (S)-Malate:(acceptor) oxidoreductase (DMALRED), EC 1.1.5.4
   FAD + L-Malate → FADH2 + Oxaloacetate  (cytosol)
   Genes: WP_043654815.1

8. D-Lactaldehyde NAD+ oxidoreductase (glutathione-formylating) (LALDO)
   Reduced glutathione + D-Lactaldehyde + NAD+ ⇌ H+ + (R)-S-Lactoylglutathione + NADH  (cytosol)
   Genes: WP_043650891.1

9. L LACD (L_LACD)
   L-Lactate + 2 Ferricytochrome c → Pyruvate + 2 Ferrocytochrome c C42H53FeN8O6S2  (cytosol)
   Genes: WP_043653017.1

10. Pyruvate flavodoxin oxidoreductase (PFOR), EC 1.2.7.-, 1.2.7.1
   CoA + H+ + Pyruvate + Flavodoxin (oxidized) - obsolete → Acetyl-CoA + CO2 + Flavodoxin (reduced) - obsolete  (cytosol)
   Genes: WP_043647508.1 and WP_043653563.1

11. Pyruvate Oxidase (2) (POX2)
   H+ + H2O + 1.5 O2 + Phosphate + Pyruvate → Acetyl phosphate + CO2 + 2 Hydrogen peroxide  (cytosol)
   Genes: WP_043646342.1

12. Pyruvate decarboxylase (PYRDC), EC 4.1.1.1
   H+ + Pyruvate → Acetaldehyde + CO2  (cytosol)
   Genes: WP_043658267.1